Oxylipin biosynthesis in Manihot esculenta

Class: Lipid metabolism. Proteins placed by automatic annotation (unreviewed entries).

Other members. Genes: MANES_12G059500v8 (A0A2C9UU39), MANES_11G019100v8 (A0A2C9UXI2), MANES_10G148800v8 (A0A2C9V7L1), MANES_09G167700v8 (A0A2C9VBD6), MANES_09G147500v8 (A0A2C9VCL8), MANES_08G120300v8 (A0A2C9VFL1), MANES_07G002400v8 (A0A2C9VIH7), MANES_07G002500v8 (A0A2C9VIT1), MANES_06G021700v8 (A0A2C9VNP2), MANES_04G145800v8 (A0A2C9W413)
